Path2Models BMID000000141970: Tyrosine metabolism
Organism: Cryptosporidium hominis TU502
2 reactions and 2 genes.
The model assigns no subsystems; reactions are grouped by the KEGG pathway of their KEGG reaction, so a group may be only a fragment of its pathway. Arrows are two-way because the pipeline did not curate directions.

reaction | equation | compartment | EC | gene rule | PMID
3,4-dihydroxyphenylethyleneglycol:NAD+ oxidoreductase | 3,4-dihydroxyphenylethyleneglycol + NAD(+) <=> H(+) + NADH(2-) + 3,4-dihydroxymandelaldehyde | intracellular | 1.1.1.1 | Chro.80199 | -
R03943 | H(+) + S-adenosyl-L-homocysteine + Hordenine <=> S-adenosyl-L-methionine + N-methyltyraminium | intracellular | 2.1.1.- | Chro.80394 | -